DTTP biosynthesis in Atopostipes suicloacalis DSM 15692

Class: Pyrimidine metabolism. Proteins placed by automatic annotation (unreviewed entries).

Member: thymidylate synthase (EC 2.1.1.45). Genes: thyA (SAMN02745249_01191, A0A1M4WHX1)
  dUMP + (6R)-5,10-methylene-5,6,7,8-tetrahydrofolate = 7,8-dihydrofolate + dTMP [RHEA:12104]
